# Glycolysis / Gluconeogenesis - Xanthomonas graminis
KEGG pathway xgm00010
Organism: Xanthomonas graminis (Prokaryotes > Bacteria > other Gammaproteobacteria > Xanthomonas)
Genes are placed on KEGG's reference pathway by orthology. The organism may not use every step.
Only part of this genome's gene assignments is listed here.
Class: Metabolism > Carbohydrate metabolism

Glycolysis (Embden-Meyerhof pathway), glucose => pyruvate (module M00001, complete in this genome)
Step 1: alpha-D-Glucose => alpha-D-Glucose 6-phosphate. Reaction R01786 or R02189 or R09085.
Step 2: alpha-D-Glucose 6-phosphate <=> D-Fructose 6-phosphate (R13199, EC 5.3.1.9). Catalysed by glucose-6-phosphate isomerase: pgi (KFS84_11685).
Step 3: D-Fructose 6-phosphate => D-Fructose 1,6-bisphosphate. ATP + D-Fructose 6-phosphate <=> ADP + D-Fructose 1,6-bisphosphate (R00756, EC 2.7.1.11). Catalysed by ATP-dependent phosphofructokinase / diphosphate-dependent phosphofructokinase: KFS84_04700.
Step 4: D-Fructose 1,6-bisphosphate <=> Glycerone phosphate + D-Glyceraldehyde 3-phosphate. Reaction R01068.
Step 5: Glycerone phosphate <=> D-Glyceraldehyde 3-phosphate. D-Glyceraldehyde 3-phosphate <=> Glycerone phosphate (R01015, EC 5.3.1.1). Catalysed by triosephosphate isomerase (TIM): tpiA (KFS84_06725).
Step 6: D-Glyceraldehyde 3-phosphate <=> 3-Phospho-D-glyceroyl phosphate. D-Glyceraldehyde 3-phosphate + Orthophosphate + NAD+ <=> 3-Phospho-D-glyceroyl phosphate + NADH + H+ (R01061, EC 1.2.1.12). Catalysed by glyceraldehyde 3-phosphate dehydrogenase (phosphorylating): gap (KFS84_15795).
Step 7: 3-Phospho-D-glyceroyl phosphate <=> 3-Phospho-D-glycerate. Reaction R01512.
Step 8: 3-Phospho-D-glycerate <=> 2-Phospho-D-glycerate. 2-Phospho-D-glycerate <=> 3-Phospho-D-glycerate (R01518, EC 5.4.2.11). Catalysed by 2,3-bisphosphoglycerate-dependent phosphoglycerate mutase: gpmA (KFS84_12875).
Step 9: 2-Phospho-D-glycerate <=> Phosphoenolpyruvate. 2-Phospho-D-glycerate <=> Phosphoenolpyruvate + H2O (R00658, EC 4.2.1.11). Catalysed by enolase 1/2/3: eno (KFS84_12010).
Step 10: Phosphoenolpyruvate => Pyruvate. ATP + Pyruvate <=> ADP + Phosphoenolpyruvate (R00200, EC 2.7.1.40). Catalysed by pyruvate kinase: pyk (KFS84_15750).

Pyruvate oxidation, pyruvate => acetyl-CoA (module M00307, complete in this genome)
Step 1: Pyruvate + Thiamin diphosphate => 2-(alpha-Hydroxyethyl)thiamine diphosphate. Pyruvate + Thiamin diphosphate <=> 2-(alpha-Hydroxyethyl)thiamine diphosphate + CO2 (R00014, EC 1.2.4.1). Catalysed by pyruvate dehydrogenase E1 component: aceE (KFS84_19725).
Step 2: 2-(alpha-Hydroxyethyl)thiamine diphosphate + Enzyme N6-(lipoyl)lysine <=> [Dihydrolipoyllysine-residue acetyltransferase] S-acetyldihydrolipoyllysine + Thiamin diphosphate (R03270, EC 1.2.4.1). Catalysed by pyruvate dehydrogenase E1 component: aceE.
Step 3: [Dihydrolipoyllysine-residue acetyltransferase] S-acetyldihydrolipoyllysine <=> Acetyl-CoA + Enzyme N6-(dihydrolipoyl)lysine. Acetyl-CoA + Enzyme N6-(dihydrolipoyl)lysine <=> CoA + [Dihydrolipoyllysine-residue acetyltransferase] S-acetyldihydrolipoyllysine (R02569, EC 2.3.1.12). Catalysed by pyruvate dehydrogenase E2 component (dihydrolipoyllysine-residue acetyltransferase): aceF (KFS84_19065).
* Alternative to steps 1-3: Pyruvate => Acetyl-CoA. Pyruvate + CoA + NAD+ <=> Acetyl-CoA + CO2 + NADH + H+ (R00209, EC 1.2.1.104). Catalysed by pyruvate dehydrogenase E1 component: aceE; dihydrolipoyl dehydrogenase: lpdA (KFS84_11320), lpdA (KFS84_19060); pyruvate dehydrogenase E2 component (dihydrolipoyllysine-residue acetyltransferase): aceF.
Step 4: Enzyme N6-(dihydrolipoyl)lysine <=> Enzyme N6-(lipoyl)lysine. Enzyme N6-(dihydrolipoyl)lysine + NAD+ <=> Enzyme N6-(lipoyl)lysine + NADH + H+ (R07618, EC 1.8.1.4). Catalysed by dihydrolipoyl dehydrogenase: lpdA.

Further reactions
* alpha-D-Glucose 6-phosphate <=> beta-D-Glucose 6-phosphate (R02739, EC 5.3.1.9). Catalysed by glucose-6-phosphate isomerase: pgi.
* alpha-D-Glucose 6-phosphate <=> beta-D-Fructose 6-phosphate (R02740, EC 5.3.1.9). Catalysed by glucose-6-phosphate isomerase: pgi.
* D-Fructose 6-phosphate <=> D-Fructose 1,6-bisphosphate. Diphosphate + D-Fructose 6-phosphate <=> Orthophosphate + D-Fructose 1,6-bisphosphate (R00764, EC 2.7.1.90). Catalysed by ATP-dependent phosphofructokinase / diphosphate-dependent phosphofructokinase: KFS84_04700.
* Ethanol <=> Acetaldehyde. Ethanol + NAD+ <=> Acetaldehyde + NADH + H+ (R00754, EC 1.1.1.1). Catalysed by S-(hydroxymethyl)glutathione dehydrogenase / alcohol dehydrogenase: KFS84_03815; alcohol dehydrogenase, propanol-preferring: adhP (KFS84_18460).

Modules complete in this genome
* Glycolysis, core module involving three-carbon compounds (M00002)
* Glycolysis (Embden-Meyerhof pathway), glucose => pyruvate (M00001)
* Pyruvate oxidation, pyruvate => acetyl-CoA (M00307)
